Glycolysis / Gluconeogenesis in Zymoseptoria brevis
Subsystem of Zymoseptoria_brevis_gca_000966595.ASM96659v1-M-810.5470989025156 (icakin/zt-temperature-prothioconazole), a genome-scale metabolic model of Zymoseptoria brevis. It holds 20 reactions and 20 genes.
The model file names no subsystems; reactions are grouped by the subsystem or pathway that their identifiers have in BiGG, VMH, KEGG or MetaCyc, so a group may be only a fragment of its pathway.

1. Acetaldehyde:NAD+ oxidoreductase (1.2.1.3|1.2.1.5) (UF00495_M)
   acetaldehyde + H2O + NAD(1-) → acetate + 2 H+ + NADH(2-)  (mitochondrion)
   Genes: KJY01957 or KJX97185 or KJX94385 or KJX95724

2. Acetaldehyde:NADP+ oxidoreductase(1.2.1.4|1.2.1.5|1.2.1.-) (UF00503_C)
   acetaldehyde + H2O + NADP(3-) → acetate + 2 H+ + NADPH(4-)  (cytosol)
   Genes: KJY01957 or KJX97185 or KJX94385 or KJX95724

3. Acetate:CoA ligase (AMP-forming) (6.2.1.1) (UF02268_C)
   acetate + ATP(4-) + coenzyme A(4-) → acetyl-CoA(4-) + AMP(2-) + diphosphate(3-)  (cytosol)
   Genes: KJX94893

4. Acetaldehyde:NADP+ oxidoreductase(1.2.1.4|1.2.1.5|1.2.1.-) (UF00503_M)
   acetaldehyde + H2O + NADP(3-) → acetate + 2 H+ + NADPH(4-)  (mitochondrion)
   Genes: KJY01957 or KJX97185 or KJX94385 or KJX95724

5. ethanol:NAD+ oxidoreductase (1.1.1.1|1.1.1.71) (UF00022_C)
   acetaldehyde + H+ + NADH(2-) ⇌ ethanol + NAD(1-)  (cytosol)
   Genes: KJX93596 or KJX94940

6. D-glyceraldehyde-3-phosphate:NAD+ oxidoreductase (phosphorylating) (1.2.1.12|1.2.1.59) (UF00470_C)
   D-glyceraldehyde 3-phosphate(2-) + NAD(1-) + phosphate → 3-phosphonato-D-glyceroyl phosphate(4-) + H+ + NADH(2-)  (cytosol)
   Genes: KJY01224

7. ATP:3-phospho-D-glycerate 1-phosphotransferase (2.7.2.3) (UF01405_C)
   3-phosphonato-D-glyceroyl phosphate(4-) + ADP(3-) ⇌ 3-phosphonato-D-glycerate(3-) + ATP(4-)  (cytosol)
   Genes: KJX96690

8. D-phosphoglycerate 2.3-phosphomutase (5.4.2.11|5.4.2.12) (UF02225_C)
   3-phosphonato-D-glycerate(3-) ⇌ 2-phosphonato-D-glycerate(3-)  (cytosol)
   Genes: KJY00284

9. 2-phospho-D-glycerate hydro-lyase (phosphoenolpyruvate-forming) (4.2.1.11) (UF01968_C)
   2-phosphonato-D-glycerate(3-) ⇌ H2O + phosphonatoenolpyruvate  (cytosol)
   Genes: KJY01506

10. ATP:pyruvate 2-O-phosphotransferase (2.7.1.40) (UF01344_C)
   ADP(3-) + H+ + phosphonatoenolpyruvate → ATP(4-) + pyruvate  (cytosol)
   Genes: KJY02331

11. ATP:D-glucose 6-phosphotransferase (2.7.1.1|2.7.1.2) (UF01272_C)
   ATP(4-) + alpha-D-glucose → ADP(3-) + alpha-D-glucose 6-phosphate(2-) + H+  (cytosol)
   Genes: KJX98596

12. D-Glucose 6-phosphate ketol-isomerase (5.3.1.9) (UF02172_C)
   alpha-D-glucose 6-phosphate(2-) ⇌ beta-D-fructofuranose 6-phosphate(2-)  (cytosol)
   Genes: KJX97411

13. ATP:D-fructose-6-phosphate 1-phosphotransferase (2.7.1.11) (UF01284_C)
   ATP(4-) + beta-D-fructofuranose 6-phosphate(2-) → ADP(3-) + beta-D-fructofuranose 1,6-bisphosphate(4-) + H+  (cytosol)
   Genes: KJX94440

14. D-Fructose 1.6-bisphosphate 1-phosphohydrolase (3.1.3.11) (UF01618_C)
   beta-D-fructofuranose 1,6-bisphosphate(4-) + H2O → beta-D-fructofuranose 6-phosphate(2-) + phosphate  (cytosol)
   Genes: KJX93950

15. D-fructose-1.6-bisphosphate D-glyceraldehyde-3-phosphate-lyase (glycerone-phosphate-forming) (4.1.2.13) (UF01924_C)
   beta-D-fructofuranose 1,6-bisphosphate(4-) ⇌ glycerone phosphate + D-glyceraldehyde 3-phosphate(2-)  (cytosol)
   Genes: KJY01647

16. D-glyceraldehyde-3-phosphate aldose-ketose-isomerase (5.3.1.1) (UF02164_C)
   glycerone phosphate ⇌ D-glyceraldehyde 3-phosphate(2-)  (cytosol)
   Genes: KJX96014

17. D-Glucose 1-phosphate 1.6-phosphomutase (5.4.2.2|5.4.2.5) (UF02226_C)
   alpha-D-glucose 6-phosphate(2-) ⇌ alpha-D-glucose 1-phosphate(2-)  (cytosol)
   Genes: KJX92348

18. ATP:oxaloacetate carboxy-lyase (transphosphorylating phosphoenolpyruvate-forming) (4.1.1.49) (UF01906_C)
   ATP(4-) + oxaloacetate(2-) → ADP(3-) + CO2 + phosphonatoenolpyruvate  (cytosol)
   Genes: KJY01006

19. short-chain-fatty-acid---CoA ligase (UF02297_C), EC 6.2.1.1
   ATP(4-) + coenzyme A(4-) + pentanoate → AMP(2-) + diphosphate(3-) + pentanoyl-CoA(4-)  (cytosol)
   Genes: KJX94893

20. Acetaldehyde:NAD+ oxidoreductase (1.2.1.3|1.2.1.5) (UF00495_C)
   acetaldehyde + H2O + NAD(1-) → acetate + 2 H+ + NADH(2-)  (cytosol)
   Genes: KJY01957 or KJX97185 or KJX94385 or KJX95724